# Nicotinate and nicotinamide metabolism - Sulfuricaulis limicola
KEGG pathway slim00760
Organism: Sulfuricaulis limicola (Prokaryotes > Bacteria > other Gammaproteobacteria > Sulfuricaulis)
The steps and any description are KEGG's general ones. This genome's genes are matched to them by orthology.
Class: Metabolism > Metabolism of cofactors and vitamins

[NAD biosynthesis, aspartate => quinolinate => NAD (module M00115, complete in this genome)]
(1) L-Aspartate => Iminoaspartate. L-Aspartate + Oxygen <=> Iminoaspartate + Hydrogen peroxide (R00481, EC 1.4.3.16). Catalysed by L-aspartate oxidase: SCL_1531.
(2) Iminoaspartate => Quinolinate. Quinolinate + 2 H2O + Orthophosphate <=> Iminoaspartate + Glycerone phosphate (R04292, EC 2.5.1.72). Catalysed by quinolinate synthase: SCL_2259.
(3) Quinolinate => Nicotinate D-ribonucleotide. Nicotinate D-ribonucleotide + Diphosphate + CO2 <=> Quinolinate + 5-Phospho-alpha-D-ribose 1-diphosphate (R03348, EC 2.4.2.19). Catalysed by nicotinate-nucleotide pyrophosphorylase (carboxylating): SCL_1939.
(4) Nicotinate D-ribonucleotide <=> Deamino-NAD+. ATP + Nicotinate D-ribonucleotide <=> Diphosphate + Deamino-NAD+ (R03005, EC 2.7.7.18). Catalysed by nicotinate-nucleotide adenylyltransferase: SCL_0734.
(5) Deamino-NAD+ => NAD+. ATP + Deamino-NAD+ + L-Glutamine + H2O <=> AMP + Diphosphate + NAD+ + L-Glutamate (R00257, EC 6.3.5.1). Catalysed by NAD+ synthase (glutamine-hydrolysing): SCL_1953.

[Further reactions]
  Succinate semialdehyde => Succinate. Succinate semialdehyde + NAD+ + H2O <=> Succinate + NADH + H+ (R00713, EC 1.2.1.16). Catalysed by succinate-semialdehyde dehydrogenase / glutarate-semialdehyde dehydrogenase: SCL_0159.
  Succinate semialdehyde => Succinate. Succinate semialdehyde + NADP+ + H2O <=> Succinate + NADPH + H+ (R00714, EC 1.2.1.16, 1.2.1.79). Catalysed by succinate-semialdehyde dehydrogenase / glutarate-semialdehyde dehydrogenase: SCL_0159.
  Nicotinate D-ribonucleotide => Nicotinate D-ribonucleoside. Nicotinate D-ribonucleotide + H2O <=> Nicotinate D-ribonucleoside + Orthophosphate (R03346, EC 3.1.3.5). Catalysed by 5'/3'-nucleotidase: SCL_1493.
  Nicotinamide D-ribonucleotide <=> NAD+. ATP + Nicotinamide D-ribonucleotide <=> Diphosphate + NAD+ (R00137, EC 2.7.7.18). Catalysed by nicotinate-nucleotide adenylyltransferase: SCL_0734.
  NAD+ => NADP+. ATP + NAD+ <=> ADP + NADP+ (R00104, EC 2.7.1.23). Catalysed by NAD+ kinase: SCL_2095.
  Nicotinamide D-ribonucleotide => Nicotinate D-ribonucleotide. Nicotinamide D-ribonucleotide + H2O <=> Nicotinate D-ribonucleotide + Ammonia (R02322, EC 3.5.1.42). Catalysed by nicotinamide-nucleotide amidase: SCL_1740.
  Nicotinamide D-ribonucleotide => Nicotinamide-beta-riboside. Nicotinamide D-ribonucleotide + H2O <=> Nicotinamide-beta-riboside + Orthophosphate (R02323, EC 3.1.3.5). Catalysed by 5'/3'-nucleotidase: SCL_1493.

[Modules complete in this genome]
  NAD biosynthesis, aspartate => quinolinate => NAD (M00115)
